Riboflavin biosynthesis in Paralcaligenes ureilyticus

Class: Cofactor biosynthesis. Proteins placed by automatic annotation (unreviewed entries).

Sub-pathway: 2-hydroxy-3-oxobutyl phosphate from D-ribulose 5-phosphate
Step 1 of 1: 3,4-dihydroxy-2-butanone-4-phosphate synthase (EC 4.1.99.12). Genes: ribB (EDC26_10823, A0A4R3M4I4)
  D-ribulose 5-phosphate = (2S)-2-hydroxy-3-oxobutyl phosphate + formate + H(+) [RHEA:18457]

Sub-pathway: riboflavin from 2-hydroxy-3-oxobutyl phosphate and 5-amino-6-(D-ribitylamino)uracil
Step 1 of 2: 6,7-dimethyl-8-ribityllumazine synthase (EC 2.5.1.78). Genes: ribH (EDC26_11126, A0A4R3LVX9), ribH (EDC26_10824, A0A4V2UY69)
  (2S)-2-hydroxy-3-oxobutyl phosphate + 5-amino-6-(D-ribitylamino)uracil = 6,7-dimethyl-8-(1-D-ribityl)lumazine + phosphate + 2 H2O + H(+) [RHEA:26152]

Not placed at a step:
Other members. Genes: EDC26_101188 (A0A4R3MH29)
